# External stimuli response > toxic compounds

Organism: Davidia involucrata
Source: MapMan bin assignment (PLAZA 5.0)

External stimuli response > toxic compounds > heavy metal (7):
Dinv12424, Dinv17000, Dinv35604, Dinv37173, Dinv37174, Dinv42949, Dinv43151

External stimuli response > toxic compounds > arsenic (15):
- Dinv04941
- Dinv06344
- Dinv14089
- Dinv15903
- Dinv15904
- Dinv31382
- Dinv32193
- Dinv34650
- Dinv35688
- Dinv35800
- Dinv37239
- Dinv37325
- Dinv40099
- Dinv40103
- Dinv40153

Identifier: 26.7
Parent bin: External stimuli response
Child terms with annotated genes: External stimuli response > toxic compounds > heavy metal (7); External stimuli response > toxic compounds > arsenic (15)
